# IgSF CAM signaling - Mercenaria mercenaria (northern quahog)
KEGG pathway mmer04517
Organism: Mercenaria mercenaria (northern quahog) (Eukaryotes > Animals > other Protostomes > Mollusks)
Genes are placed on KEGG's reference pathway by orthology. The organism may not use every step.

[Interactions and regulation (reference wiring, genes placed by orthology)]
123564339 [ANK2] binds 123544287 [SPTBN1_4_5]/123548533 [SPTAN].
123552434 [DCC] activates 123524698 [PTK2], 123549287 [PAK1]/123550253 [PAK1]/123565770 [PAK1] and 123550511 [PLCG1].
123524698 [PTK2] activates 123554163 [FYN]/123524510 [SRC].
123554163 [FYN]/123524510 [SRC] activates 123523567 [RHOA] group (123523567 [RHOA], 123529333 [RHOA], 123534152 [RHOA], 123534337 [RHOA], 123548097 [RHOA], 123561281 [RHOA]).
123550511 [PLCG1] activates D-myo-Inositol 1,4,5-trisphosphate.
123549287 [PAK1]/123550253 [PAK1]/123565770 [PAK1] activates 123526373 [CDC42] group (123526373 [CDC42], 123531506 [CDC42], 123540185 [CDC42], 123540202 [CDC42], 123541578 [CDC42], 123542580 [CDC42]) and 123543613 [RAC1] group (123543613 [RAC1], 123554740 [RAC1], 123564533 [RAC1], 123564665 [RAC1]).
123524510 [SRC] activates the complex of 123563945 [UNC5] + 123552434 [DCC] by phosphorylation.
The complex of 123563945 [UNC5] + 123552434 [DCC] activates 123527830 [PTPN11].
123524698 [PTK2] activates the complex of 123563945 [UNC5] + 123552434 [DCC] by phosphorylation.
123552781 [AF6] activates 123528674 [RAP1A].
123563404 [RAPGEF2] activates 123528674 [RAP1A].
123546209 [SLIT2] binds 123559698 [ROBO2]/123561677 [ROBO2].
123559698 [ROBO2]/123561677 [ROBO2] activates 123529692 [SRGAP] and 123552279 [ABL1].
123559698 [ROBO2]/123561677 [ROBO2] inhibits 123535692 [AKT].
123552279 [ABL1] inhibits 123539017 [CTNNB1] by phosphorylation.
123529692 [SRGAP] inhibits 123526373 [CDC42] group and 123523567 [RHOA] group.
123535692 [AKT] inhibits 123559861 [GSK3B] by phosphorylation.
123559861 [GSK3B] inhibits 123539017 [CTNNB1] by phosphorylation.
123529692 [SRGAP] inhibits the complex of 123562381 [MYH9s] + 123524459 [MYL9] group (123524459 [MYL9], 123540432 [MYL12], 123546865 [MYL12], 123560000 [MYL6]).
The complex of 123528714 [WASL] + 123549287 [PAK1] group (123549287 [PAK1], 123550253 [PAK1], 123565770 [PAK1], 123530454 [PAK2]) activates 123524305 [ACTB_G1] group (123524305 [ACTB_G1], 123524371 [ACTB_G1], 123524374 [ACTB_G1], 123524376 [ACTB_G1], 123524379 [ACTB_G1], 123524499 [ACTB_G1], 123529731 [ACTB_G1], 123531868 [ACTB_G1], 123533556 [ACTB_G1], 123534037 [ACTB_G1], 123544892 [ACTB_G1], 123547870 [ACTB_G1], 123556721 [ACTB_G1], 123561408 [ACTB_G1], 123562886 [ACTB_G1], 123564486 [ACTB_G1], 123564487 [ACTB_G1], 123564488 [ACTB_G1]).
123526373 [CDC42] group activates 123564373 [BAIAP2].
123564373 [BAIAP2] indirectly activates 123524305 [ACTB_G1] group.
123535270 [PXN] inhibits 123537333 [ARF6]/123546548 [ARF6].
123537333 [ARF6]/123546548 [ARF6] activates 123543613 [RAC1] group.
128555690 [PTPRF] binds 128555690 [PTPRF].
128555690 [PTPRF] activates 128550227 [PPFIA] and the complex of 123562450 [CASKIN] + 123556030 [CASK].
128550227 [PPFIA] activates 123529310 [ERC1] and 123528680 [GRIP].
123561112 [KIRREL] binds 123561112 [KIRREL].
123561112 [KIRREL] activates 123541928 [TJP1], 123554743 [NCK2], the complex of 123531457 [PARD3] + 123548553 [PARD6] + 123527409 [PRKCI] and 123556030 [CASK].
123554743 [NCK2] indirectly activates 123528714 [WASL].
123528714 [WASL] indirectly activates 123557461 [ARPC5] group (123557461 [ARPC5], 123530116 [ARPC4], 123533878 [ARPC3], 123564986 [ARPC1A_B], 123532721 [ACTR3], 123542267 [ACTR2], 123542277 [ACTR2], 123531557 [ARPC2]).
123557461 [ARPC5] group activates 123524305 [ACTB_G1] group.
123541928 [TJP1] indirectly activates 123529326 [AIP1].
123529326 [AIP1] activates 123524305 [ACTB_G1] group.
123551020 [ICAM2] activates 123545007 [ACTN1_4].
123545007 [ACTN1_4] binds 123524305 [ACTB_G1] group.
123529333 [RHOA] group (123523567 [RHOA], 123529333 [RHOA], 123534152 [RHOA], 123534337 [RHOA], 123548097 [RHOA], 123561281 [RHOA], 123543613 [RAC1], 123554740 [RAC1], 123564533 [RAC1], 123564665 [RAC1]) indirectly activates 123524698 [PTK2], 123535270 [PXN] and 123536661 [MYLK].
123529333 [RHOA] group activates 123545007 [ACTN1_4].
123564026 [PRKCB] indirectly activates 123529465 [P38], 123564407 [JNK] and 123533872 [ERK].
123559376 [CADM1]/123535913 [CADM3] binds 123535913 [CADM3].
123535913 [CADM3] activates 123556030 [CASK] and 128550440 [MPP6].
128550440 [MPP6] indirectly activates 123524305 [ACTB_G1] group.
123556030 [CASK] indirectly activates 123524305 [ACTB_G1] group.
123559376 [CADM1]/123535913 [CADM3] binds 123559376 [CADM1].
123559376 [CADM1] activates 123556030 [CASK] and 128550440 [MPP6].
123552781 [AF6] activates 123558240 [LMO7], 128555745 [SSX2IP], 123545007 [ACTN1_4], 123537548 [VCL] and 123526373 [CDC42] group.
128555745 [SSX2IP] activates 123524305 [ACTB_G1] group.
123558240 [LMO7] activates 123524305 [ACTB_G1] group.
123545007 [ACTN1_4] activates 123524305 [ACTB_G1] group.
123526373 [CDC42] group indirectly activates 123566139 [IQGAP1].
123528674 [RAP1A] indirectly activates 123566139 [IQGAP1].
123537548 [VCL] activates 123524305 [ACTB_G1] group.
123554163 [FYN] activates 123550511 [PLCG1] by phosphorylation.
123550511 [PLCG1] indirectly activates Calcium cation.
123550511 [PLCG1] indirectly activates 123533872 [ERK].
123564441 [GRB2] indirectly activates 123562273 [PIK3R1_2_3].
123562273 [PIK3R1_2_3] indirectly activates 123535692 [AKT].
123543477 [VAV] indirectly activates 123550511 [PLCG1].
123562273 [PIK3R1_2_3] indirectly activates 123563462 [PDPK1].
123563462 [PDPK1] indirectly activates 123535692 [AKT].

[Genes]
123536661: myosin-light-chain kinase [K00907; EC 2.7.11.18]
123550511: phosphatidylinositol phospholipase C, gamma-1 [K01116; EC 3.1.4.11]
123539017: catenin beta 1 [K02105]
123562273: phosphatidylinositol 3-kinase regulatory subunit gamma-like [K02649]
123559861: glycogen synthase kinase-3 beta-like isoform X1 [K03083; EC 2.7.11.26]
123563068: uncharacterized protein LOC123563068 isoform X1 [K03175; EC 2.3.2.27]
123531457: partitioning defective protein 3 [K04237]
123566662: Ras GTPase-activating protein 1 [K04352]
123528674: Ras-related protein Rap-1A [K04353]
123564441: growth factor receptor-bound protein 2 [K04364]
123523160: mitogen-activated protein kinase kinase 1 [K04368; EC 2.7.12.2]
123533872: mitogen-activated protein kinase 1-like [K04371; EC 2.7.11.24]
123543613: ras-related C3 botulinum toxin substrate 1-like isoform X1 [K04392]
123554740: ras-related C3 botulinum toxin substrate 2-like [K04392]
123564533: ras-related C3 botulinum toxin substrate 1-like isoform X1 [K04392]
123564665: ras-related C3 botulinum toxin substrate 1 [K04392]
123526373: cdc42 homolog isoform X1 [K04393]
123531506: cell division control protein 42 homolog [K04393]
123540185: cdc42 homolog [K04393]
123540202: cdc42 homolog [K04393]
123541578: cell division control protein 42 homolog [K04393]
123542580: cdc42 homolog [K04393]
123549287: serine/threonine-protein kinase Pak-like isoform X1 [K04409; EC 2.7.11.1]
123550253: uncharacterized protein LOC123550253 [K04409; EC 2.7.11.1]
123565770: uncharacterized protein LOC123565770 isoform X1 [K04409; EC 2.7.11.1]
123530454: p21-activated kinase 2 [K04410; EC 2.7.11.1]
123564407: mitogen-activated protein kinase 8/9/10 (c-Jun N-terminal kinase) [K04440; EC 2.7.11.24]
123529465: p38 MAP kinase [K04441; EC 2.7.11.24]
123535692: RAC serine/threonine-protein kinase [K04456; EC 2.7.11.1]
123523567: rho-related GTP-binding protein RhoC-like [K04513]
123529333: ras-like GTP-binding protein RHO [K04513]
123534152: ras-like GTP-binding protein RHO [K04513]
123534337: ras-like GTP-binding protein RHO [K04513]
123548097: ras-like GTP-binding protein rhoA [K04513]
123561281: ras-like GTP-binding protein rhoA [K04513]
123566302: voltage-gated sodium channel type VIII alpha [K04840]
123529159: potassium voltage-gated channel subfamily A member 1-like [K04874]
123535459: potassium voltage-gated channel protein egl-36-like [K04874]
123537062: potassium voltage-gated channel protein egl-36-like [K04874]
123548405: short transient receptor potential channel 7-like isoform X1 [K04969]
123564762: short transient receptor potential channel 7-like isoform X1 [K04969]
123564373: BAI1-associated protein 2 [K05627]
123529326: atrophin-1 interacting protein 1 [K05629]
123524305: actin, cytoplasmic-like [K05692]
123524371: actin, cytoplasmic 3-like [K05692]
123524374: actin, cytoplasmic [K05692]
123524376: actin, cytoplasmic 1-like [K05692]
123524379: actin, cytoplasmic-like isoform X1 [K05692]
123524499: actin-2-like [K05692]
123529731: actin, cytoplasmic-like [K05692]
123531868: actin, cytoplasmic-like [K05692]
123533556: actin, cytoplasmic-like isoform X1 [K05692]
123534037: actin-3-like [K05692]
123544892: actin, cytoplasmic-like [K05692]
123547870: actin, cytoplasmic-like [K05692]
123556721: actin, adductor muscle [K05692]
123561408: actin, cytoplasmic-like [K05692]
123562886: actin-like [K05692]
123564486: actin, cytoplasmic-like [K05692]
123564487: uncharacterized protein LOC123564487 [K05692]
123564488: actin, cytoplasmic-like [K05692]
128555690: receptor-type tyrosine-protein phosphatase F [K05695; EC 3.1.3.48]
123545007: alpha-actinin, sarcomeric-like isoform X1 [K05699]
123537548: vinculin-like isoform X1 [K05700]
123541928: tight junction protein 1 [K05701]
123552781: afadin [K05702]
123554163: tyrosine-protein kinase Fyn [K05703; EC 2.7.10.2]
123524510: tyrosine-protein kinase Src [K05704; EC 2.7.10.2]
123530691: integrin beta-PS-like isoform X6 [K05719]
123524698: focal adhesion kinase 1 [K05725; EC 2.7.10.2]
123523134: tyrosine-protein kinase CSK-like isoform X1 [K05728; EC 2.7.10.4]
123523135: tyrosine-protein kinase CSK-like isoform X1 [K05728; EC 2.7.10.4]
123543477: guanine nucleotide exchange factor VAV [K05730]
123557461: actin related protein 2/3 complex, subunit 5 [K05754]
123530116: actin related protein 2/3 complex, subunit 4 [K05755]
123533878: actin related protein 2/3 complex, subunit 3 [K05756]
123564986: actin related protein 2/3 complex, subunit 1A/1B [K05757]
123531557: actin related protein 2/3 complex, subunit 2 [K05758]
123535270: paxillin [K05760]
123538741: tyrosine protein-kinase src-2-like [K05854; EC 2.7.10.2]
123527409: atypical protein kinase C iota type [K06069; EC 2.7.11.13]
123558240: LIM and calponin homology domains-containing protein 1-like isoform X1 [K06084]
128555745: afadin- and alpha-actinin-binding protein B-like isoform X1 [K06085]
123548553: partitioning defective protein 6-like [K06093]
123525825: multiple PDZ domain protein [K06095]
123556030: calcium/calmodulin-dependent serine protein kinase [K06103; EC 2.7.11.1]
123548533: spectrin alpha, non-erythrocytic (fodrin) [K06114]
123544287: spectrin beta, non-erythrocytic 1/4/5 [K06115]
123563462: 3-phosphoinositide dependent protein kinase-1 [K06276; EC 2.7.11.1]
123530779: integrin alpha-5-like isoform X1 [K06483]
123531191: integrin alpha-2-like [K06483]
123532254: integrin alpha-9-like [K06483]
123532751: integrin alpha-8-like [K06483]
123532752: integrin alpha-4-like isoform X3 [K06483]
123532860: integrin alpha-4-like isoform X1 [K06483]
123538036: integrin alpha-9-like [K06483]
123561380: neural cell adhesion molecule [K06491]
123531063: LOW QUALITY PROTEIN: integrin beta-1-like [K06493]
123551020: intercellular adhesion molecule 2 [K06523]
123552279: abelson tyrosine-protein kinase 1 [K06619; EC 2.7.10.2]
123559698: roundabout homolog 2-like isoform X1 [K06754]
123561677: roundabout homolog 1-like [K06754]
123552434: deleted in colorectal carcinoma [K06765]
123535913: cell adhesion molecule 3 [K06780]
123559376: cell adhesion molecule 1 [K06781]
123546209: slit 2 [K06839]
123527830: tyrosine-protein phosphatase non-receptor type 11 [K07293; EC 3.1.3.48]
123522907: tubulin alpha chain, testis-specific-like [K07374]
123529387: tubulin alpha-8 chain-like [K07374]
123529738: tubulin alpha-1A chain [K07374]
123531289: tubulin alpha-1A chain-like [K07374]
123531575: tubulin alpha-1A chain-like [K07374]
123531576: tubulin alpha-1 chain [K07374]
123532279: tubulin alpha-4 chain-like [K07374]
123532828: tubulin alpha-1A chain-like [K07374]
123532830: tubulin alpha-1 chain-like [K07374]
123532831: tubulin alpha-1A chain [K07374]
123533804: tubulin alpha-3 chain-like [K07374]
123545633: tubulin alpha chain, testis-specific-like [K07374]
123550890: tubulin alpha-1A chain-like [K07374]
123551653: tubulin alpha-2/alpha-4 chain [K07374]
123563063: tubulin alpha-1A chain-like [K07374]
128546989: tubulin alpha-3 chain-like [K07374]
128546990: tubulin alpha-3 chain-like [K07374]
128548926: tubulin alpha-1A chain-like [K07374]
128548927: tubulin alpha-1A chain-like [K07374]
128548928: tubulin alpha chain, testis-specific-like [K07374]
128548930: tubulin alpha-1A chain-like [K07374]
128550122: tubulin alpha-1A chain-like [K07374]
123525115: tubulin beta chain-like [K07375]
123554249: tubulin beta chain [K07375]
123554681: tubulin beta chain-like [K07375]
123555047: tubulin beta chain-like [K07375]
123555049: tubulin beta chain-like [K07375]
123555144: tubulin beta chain-like isoform X1 [K07375]
123557863: tubulin beta-4B chain-like [K07375]
123557865: tubulin beta-4B chain-like [K07375]
123557866: tubulin beta chain-like [K07375]
123557868: tubulin beta chain-like isoform X1 [K07375]
123557869: tubulin beta-4B chain-like isoform X1 [K07375]
123557963: tubulin beta-4B chain-like [K07375]
128557225: tubulin beta chain-like isoform X1 [K07375]
123523087: neuroligin-4, X-linked-like [K07378]
123524156: liver carboxylesterase 1-like [K07378]
123545637: neuroligin-4, Y-linked-like [K07378]
123551950: neuroligin-1-like [K07378]
123553430: neuroligin-4, X-linked-like [K07378]
123554482: neuroligin-4, X-linked-like isoform X1 [K07378]
123558971: putative inactive carboxylesterase 4 [K07378]
123563597: cocaine esterase-like [K07378]
123563945: netrin receptor unc-5 [K07521]
123529692: SLIT-ROBO Rho GTPase activating protein [K07526]
123537333: ADP-ribosylation factor 6 [K07941]
123546548: uncharacterized protein LOC123546548 [K07941]
123563404: Rap guanine nucleotide exchange factor 2 [K08018]
123564339: ankyrin-2 [K09255]
123562381: myosin-10-like isoform X1 [K10352]
123533339: dynein light chain 2, cytoplasmic [K10418]
123533746: dynein light chain 1, cytoplasmic-like [K10418]
123560000: myosin-2 essential light chain-like [K12751]
123524459: myosin regulatory light polypeptide 9-like [K12755, K12757]
123540432: myosin regulatory light chain 12B-like [K12757]
123546865: myosin regulatory light chain, smooth muscle isoform X1 [K12757]
123529310: ELKS/RAB6-interacting/CAST family member 1 [K16072]
123566139: LOW QUALITY PROTEIN: ras GTPase-activating-like protein IQGAP1 [K16848]
123542267: actin-related protein 2 [K17260]
123542277: actin-related protein 2-like [K17260]
123532721: actin-related protein 3 isoform X2 [K18584]
123564026: classical protein kinase C beta type [K19662; EC 2.7.11.13]
123554743: NCK adaptor protein 2 [K19862]
123549745: metastasis suppressor protein 1 [K20128]
123528680: glutamate receptor-interacting protein [K20251]
123562450: CASK-interacting protein [K21952]
123528714: neural Wiskott-Aldrich syndrome protein [K23612]
123561112: Kirrel/Neph family protein [K25874]
128550227: liprin-alpha [K26226]
128550440: MAGUK p55 subfamily member 6 [K28619]
